Zpz_sc02197.1.g00060.1.am.mk targets
Zoysia pacifica, PlantRegMap

Method: promoter motif matches that lie in conserved elements or pass the FunTFBS conservation filter

Targets with a functional binding site (FunTFBS) (86):
Zpz_sc00007.1.g00990.1.am.mk, Zpz_sc00022.1.g00780.1.am.mk, Zpz_sc00022.1.g00790.1.am.mk, Zpz_sc00039.1.g00420.1.sm.mkhc, Zpz_sc00048.1.g00490.1.am.mk, Zpz_sc00094.1.g00180.1.am.mk, Zpz_sc00132.1.g00340.1.sm.mkhc, Zpz_sc00145.1.g00090.1.sm.mk, Zpz_sc00160.1.g00360.1.am.mk, Zpz_sc00177.1.g00170.1.sm.mkhc, Zpz_sc00180.1.g00090.1.am.mk, Zpz_sc00198.1.g00090.1.sm.mk, Zpz_sc00236.1.g00060.1.sm.mkhc, Zpz_sc00273.1.g00050.1.sm.mk, Zpz_sc00275.1.g00210.1.sm.mkhc, Zpz_sc00281.1.g00140.1.am.mk, Zpz_sc00341.1.g00180.1.sm.mkhc, Zpz_sc00381.1.g00220.1.sm.mkhc, Zpz_sc00382.1.g00120.1.sm.mkhc, Zpz_sc00434.1.g00010.1.am.mk, Zpz_sc00434.1.g00020.1.am.mk, Zpz_sc00435.1.g00460.1.sm.mkhc, Zpz_sc00495.1.g00300.1.am.mk, Zpz_sc00498.1.g00030.1.am.mk, Zpz_sc00498.1.g00050.1.am.mk,
Zpz_sc00499.1.g00100.1.sm.mk, Zpz_sc00529.1.g00230.1.sm.mk, Zpz_sc00570.1.g00020.1.am.mkhc, Zpz_sc00587.1.g00210.1.sm.mk, Zpz_sc00702.1.g00200.1.sm.mk, Zpz_sc00764.1.g00340.1.am.mk, Zpz_sc00793.1.g00280.1.sm.mkhc, Zpz_sc00829.1.g00060.1.sm.mk, Zpz_sc00841.1.g00190.1.sm.mk, Zpz_sc00865.1.g00090.1.sm.mk, Zpz_sc00865.1.g00100.1.sm.mkhc, Zpz_sc00889.1.g00220.1.sm.mkhc, Zpz_sc00923.1.g00150.1.am.mkhc, Zpz_sc00949.1.g00060.1.es.mkhc, Zpz_sc00950.1.g00230.1.sm.mkhc, Zpz_sc01029.1.g00200.1.es.mkhc, Zpz_sc01044.1.g00090.1.sm.mkhc, Zpz_sc01047.1.g00150.1.am.mk, Zpz_sc01071.1.g00150.1.am.mk, Zpz_sc01130.1.g00140.1.sm.mk, Zpz_sc01196.1.g00060.1.am.mk, Zpz_sc01283.1.g00050.1.am.mk, Zpz_sc01301.1.g00020.1.am.mk, Zpz_sc01385.1.g00120.1.am.mk, Zpz_sc01397.1.g00180.1.sm.mkhc,
Zpz_sc01397.1.g00190.1.sm.mk, Zpz_sc01431.1.g00210.1.sm.mkhc, Zpz_sc01535.1.g00120.1.am.mk, Zpz_sc01584.1.g00060.1.am.mkhc, Zpz_sc01587.1.g00040.1.sm.mk, Zpz_sc01587.1.g00050.1.sm.mk, Zpz_sc01621.1.g00050.1.sm.mk, Zpz_sc01621.1.g00060.1.am.mk, Zpz_sc01716.1.g00170.1.sm.mkhc, Zpz_sc01859.1.g00010.1.sm.mk, Zpz_sc01877.1.g00050.1.am.mk, Zpz_sc01877.1.g00060.1.am.mk, Zpz_sc01978.1.g00120.1.sm.mkhc, Zpz_sc02060.1.g00110.1.sm.mkhc, Zpz_sc02077.1.g00080.1.sm.mkhc, Zpz_sc02302.1.g00030.1.sm.mkhc, Zpz_sc02422.1.g00020.1.sm.mkhc, Zpz_sc02555.1.g00010.1.am.mk, Zpz_sc02611.1.g00080.1.am.mk, Zpz_sc02620.1.g00040.1.am.mk, Zpz_sc02662.1.g00080.1.sm.mkhc, Zpz_sc02692.1.g00100.1.am.mkhc, Zpz_sc02732.1.g00070.1.am.mk, Zpz_sc02828.1.g00030.1.sm.mk, Zpz_sc02828.1.g00040.1.sm.mkhc,
Zpz_sc02851.1.g00030.1.am.mk, Zpz_sc02913.1.g00030.1.am.mk, Zpz_sc03002.1.g00020.1.sm.mk, Zpz_sc03388.1.g00080.1.am.mk, Zpz_sc03601.1.g00060.1.sm.mk, Zpz_sc03869.1.g00020.1.am.mk, Zpz_sc04085.1.g00050.1.am.mk, Zpz_sc04238.1.g00010.1.am.mk, Zpz_sc04239.1.g00030.1.sm.mkhc, Zpz_sc04333.1.g00020.1.am.mk, Zpz_sc05001.1.g00020.1.am.mk

Targets with a motif in a conserved element (440):
Zpz_sc00150.1.g00100.1.sm.mkhc, Zpz_sc00165.1.g00330.1.am.mk, Zpz_sc00869.1.g00180.1.sm.mkhc, Zpz_sc00119.1.g00540.1.sm.mk, Zpz_sc00278.1.g00440.1.am.mkhc, Zpz_sc02391.1.g00050.1.sm.mkhc, Zpz_sc00097.1.g00050.1.sm.mkhc, Zpz_sc03463.1.g00050.1.am.mk, Zpz_sc00169.1.g00370.1.am.mk, Zpz_sc00043.1.g00010.1.am.mk, Zpz_sc00006.1.g00220.1.am.mk, Zpz_sc00768.1.g00020.1.sm.mkhc, Zpz_sc00341.1.g00190.1.am.mk, Zpz_sc02946.1.g00050.1.sm.mkhc, Zpz_sc00232.1.g00110.1.am.mkhc, Zpz_sc00851.1.g00220.1.sm.mkhc, Zpz_sc03111.1.g00100.1.sm.mk, Zpz_sc00058.1.g00150.1.am.mk, Zpz_sc00799.1.g00100.1.am.mk, Zpz_sc03544.1.g00020.1.am.mk, Zpz_sc04499.1.g00010.1.am.mk, Zpz_sc00266.1.g00230.1.sm.mkhc, Zpz_sc00365.1.g00320.1.am.mk, Zpz_sc00214.1.g00120.1.sm.mkhc, Zpz_sc02095.1.g00140.1.sm.mkhc,
Zpz_sc04319.1.g00040.1.am.mk, Zpz_sc00253.1.g00410.1.am.mk, Zpz_sc00780.1.g00350.1.am.mk, Zpz_sc00012.1.g00090.1.sm.mk, Zpz_sc00641.1.g00100.1.sm.mk, Zpz_sc00084.1.g00390.1.sm.mkhc, Zpz_sc05191.1.g00020.1.am.mk, Zpz_sc00219.1.g00060.1.am.mk, Zpz_sc00318.1.g00050.1.sm.mk, Zpz_sc00584.1.g00340.1.am.mk, Zpz_sc04081.1.g00040.1.sm.mk, Zpz_sc00844.1.g00220.1.am.mk, Zpz_sc00097.1.g00220.1.am.mk, Zpz_sc00200.1.g00440.1.sm.mkhc, Zpz_sc00438.1.g00180.1.am.mk, Zpz_sc01843.1.g00110.1.am.mk, Zpz_sc02074.1.g00020.1.am.mk, Zpz_sc00077.1.g00740.1.sm.mk, Zpz_sc00893.1.g00090.1.am.mkhc, Zpz_sc04304.1.g00030.1.am.mkhc, Zpz_sc00090.1.g00740.1.sm.mkhc, Zpz_sc01609.1.g00120.1.am.mkhc, Zpz_sc01416.1.g00120.1.sm.mkhc, Zpz_sc00141.1.g00470.1.am.mk, Zpz_sc00868.1.g00090.1.es.mkhc,
Zpz_sc00690.1.g00280.1.am.mk, Zpz_sc00297.1.g00180.1.am.mk, Zpz_sc00579.1.g00150.1.sm.mkhc, Zpz_sc01467.1.g00070.1.am.mk, Zpz_sc01154.1.g00130.1.am.mk, Zpz_sc02491.1.g00050.1.sm.mk, Zpz_sc00471.1.g00200.1.sm.mk, Zpz_sc04389.1.g00040.1.am.mk, Zpz_sc04195.1.g00080.1.am.mk, Zpz_sc00918.1.g00050.1.am.mkhc, Zpz_sc00346.1.g00380.1.am.mk, Zpz_sc01287.1.g00140.1.am.mkhc, Zpz_sc01680.1.g00080.1.am.mk, Zpz_sc02763.1.g00090.1.sm.mk, Zpz_sc00498.1.g00100.1.sm.mkhc, Zpz_sc01862.1.g00080.1.am.mk, Zpz_sc00224.1.g00090.1.am.mk, Zpz_sc01019.1.g00210.1.am.mk, Zpz_sc03311.1.g00050.1.am.mk, Zpz_sc02870.1.g00110.1.am.mkhc, Zpz_sc00501.1.g00070.1.am.mk, Zpz_sc03470.1.g00020.1.am.mk, Zpz_sc02470.1.g00060.1.am.mkhc, Zpz_sc01676.1.g00130.1.am.mkhc, Zpz_sc00179.1.g00150.1.sm.mk,
Zpz_sc00090.1.g00520.1.am.mk, Zpz_sc01068.1.g00130.1.am.mk, Zpz_sc00246.1.g00480.1.am.mk, Zpz_sc00119.1.g00300.1.sm.mkhc, Zpz_sc03423.1.g00030.1.am.mkhc, Zpz_sc02489.1.g00020.1.sm.mkhc, Zpz_sc00103.1.g00570.1.am.mk, Zpz_sc01022.1.g00180.1.am.mk, Zpz_sc01742.1.g00010.1.am.mk, Zpz_sc01463.1.g00170.1.sm.mkhc, Zpz_sc00470.1.g00120.1.am.mk, Zpz_sc03557.1.g00070.1.am.mk, Zpz_sc00135.1.g00310.1.sm.mk, Zpz_sc00306.1.g00390.1.sm.mkhc, Zpz_sc00858.1.g00170.1.am.mk, Zpz_sc01485.1.g00070.1.am.mk, Zpz_sc00329.1.g00150.1.am.mk, Zpz_sc03560.1.g00040.1.sm.mk, Zpz_sc00004.1.g01150.1.am.mk, Zpz_sc00097.1.g00040.1.sm.mk, Zpz_sc00715.1.g00040.1.sm.mkhc, Zpz_sc00764.1.g00180.1.es.mkhc, Zpz_sc00090.1.g00110.1.am.mk, Zpz_sc00346.1.g00400.1.sm.mk, Zpz_sc00015.1.g00630.1.am.mk,
Zpz_sc00423.1.g00020.1.am.mk, Zpz_sc01637.1.g00060.1.sm.mkhc, Zpz_sc00113.1.g00520.1.am.mk, Zpz_sc05045.1.g00020.1.am.mk, Zpz_sc00868.1.g00080.1.am.mk, Zpz_sc00003.1.g01230.1.am.mkhc, Zpz_sc00121.1.g00020.1.sm.mkhc, Zpz_sc02943.1.g00090.1.am.mk, Zpz_sc00799.1.g00130.1.sm.mkhc, Zpz_sc00760.1.g00040.1.sm.mk, Zpz_sc00003.1.g02020.1.sm.mk, Zpz_sc04109.1.g00040.1.am.mk, Zpz_sc00588.1.g00270.1.sm.mkhc, Zpz_sc01761.1.g00070.1.sm.mk, Zpz_sc04324.1.g00010.1.am.mk, Zpz_sc00900.1.g00030.1.sm.mk, Zpz_sc00807.1.g00110.1.am.mk, Zpz_sc02809.1.g00060.1.sm.mk, Zpz_sc00374.1.g00040.1.am.mkhc, Zpz_sc02493.1.g00120.1.sm.mkhc, Zpz_sc00122.1.g00140.1.am.mk, Zpz_sc00565.1.g00310.1.sm.mk, Zpz_sc01862.1.g00090.1.am.mk, Zpz_sc00088.1.g00680.1.sm.mk, Zpz_sc02156.1.g00110.1.sm.mkhc,
Zpz_sc01659.1.g00070.1.am.mk, Zpz_sc02629.1.g00010.1.am.mk, Zpz_sc00005.1.g00010.1.am.mk, Zpz_sc00370.1.g00280.1.am.mk, Zpz_sc00096.1.g00320.1.am.mk, Zpz_sc00157.1.g00530.1.sm.mk, Zpz_sc03878.1.g00020.1.sm.mkhc, Zpz_sc02945.1.g00010.1.am.mk, Zpz_sc00036.1.g00810.1.sm.mkhc, Zpz_sc00007.1.g01470.1.am.mk, Zpz_sc04670.1.g00020.1.am.mk, Zpz_sc00135.1.g00030.1.am.mk, Zpz_sc02943.1.g00100.1.am.mk, Zpz_sc00241.1.g00320.1.sm.mk, Zpz_sc00164.1.g00100.1.sm.mkhc, Zpz_sc00003.1.g00550.1.am.mk, Zpz_sc00097.1.g00160.1.sm.mkhc, Zpz_sc00387.1.g00050.1.am.mk, Zpz_sc00050.1.g00360.1.sm.mk, Zpz_sc02693.1.g00100.1.sm.mk, Zpz_sc00659.1.g00190.1.sm.mkhc, Zpz_sc02617.1.g00100.1.sm.mkhc, Zpz_sc03018.1.g00110.1.sm.mkhc, Zpz_sc01915.1.g00010.1.sm.mkhc, Zpz_sc00318.1.g00150.1.sm.mk,
Zpz_sc00122.1.g00210.1.sm.mk, Zpz_sc00835.1.g00010.1.am.mk, Zpz_sc01457.1.g00040.1.sm.mkhc, Zpz_sc00405.1.g00100.1.sm.mkhc, Zpz_sc00421.1.g00110.1.sm.mkhc, Zpz_sc00379.1.g00050.1.am.mk, Zpz_sc00701.1.g00060.1.am.mkhc, Zpz_sc00661.1.g00190.1.sm.mkhc, Zpz_sc00733.1.g00040.1.am.mkhc, Zpz_sc02896.1.g00040.1.sm.mkhc, Zpz_sc00026.1.g01170.1.sm.mkhc, Zpz_sc02207.1.g00080.1.am.mk, Zpz_sc00733.1.g00280.1.am.mk, Zpz_sc00361.1.g00110.1.am.mkhc, Zpz_sc01003.1.g00110.1.sm.mkhc, Zpz_sc02701.1.g00040.1.es.mkhc, Zpz_sc04651.1.g00030.1.es.mkhc, Zpz_sc02074.1.g00040.1.sm.mkhc, Zpz_sc00004.1.g01440.1.am.mk, Zpz_sc01032.1.g00230.1.am.mk, Zpz_sc01257.1.g00060.1.am.mk, Zpz_sc02647.1.g00040.1.am.mk, Zpz_sc00169.1.g00350.1.am.mk, Zpz_sc01254.1.g00200.1.sm.mkhc, Zpz_sc01743.1.g00060.1.am.mkhc,
Zpz_sc00004.1.g01600.1.sm.mk, Zpz_sc00200.1.g00220.1.sm.mkhc, Zpz_sc05294.1.g00010.1.am.mkhc, Zpz_sc03074.1.g00090.1.sm.mkhc, Zpz_sc00558.1.g00130.1.am.mk, Zpz_sc01915.1.g00020.1.am.mk, Zpz_sc00422.1.g00250.1.sm.mk, Zpz_sc01338.1.g00050.1.am.mk, Zpz_sc01498.1.g00030.1.am.mk, Zpz_sc03462.1.g00030.1.am.mk, Zpz_sc00175.1.g00160.1.am.mk, Zpz_sc01365.1.g00090.1.am.mk, Zpz_sc00436.1.g00170.1.sm.mk, Zpz_sc02615.1.g00080.1.am.mk, Zpz_sc00911.1.g00190.1.sm.mk, Zpz_sc01803.1.g00120.1.am.mkhc, Zpz_sc00258.1.g00290.1.am.mk, Zpz_sc01416.1.g00130.1.am.mk, Zpz_sc00990.1.g00190.1.sm.mkhc, Zpz_sc00840.1.g00120.1.am.mk, Zpz_sc01430.1.g00150.1.sm.mkhc, Zpz_sc02402.1.g00030.1.sm.mkhc, Zpz_sc01559.1.g00140.1.am.mk, Zpz_sc00858.1.g00180.1.am.mkhc, Zpz_sc04413.1.g00010.1.sm.mk,
Zpz_sc00115.1.g00510.1.es.mkhc, Zpz_sc01258.1.g00060.1.sm.mkhc, Zpz_sc04585.1.g00030.1.am.mk, Zpz_sc02132.1.g00110.1.sm.mk, Zpz_sc01508.1.g00020.1.es.mkhc, Zpz_sc00169.1.g00100.1.sm.mkhc, Zpz_sc00001.1.g02890.1.sm.mk, Zpz_sc01646.1.g00010.1.sm.mkhc, Zpz_sc00003.1.g01940.1.am.mk, Zpz_sc00238.1.g00050.1.am.mkhc, Zpz_sc01458.1.g00080.1.am.mk, Zpz_sc00002.1.g00720.1.am.mkhc, Zpz_sc01148.1.g00150.1.sm.mkhc, Zpz_sc02206.1.g00020.1.sm.mk, Zpz_sc00196.1.g00550.1.am.mk, Zpz_sc00497.1.g00320.1.am.mk, Zpz_sc00765.1.g00160.1.sm.mk, Zpz_sc01771.1.g00050.1.sm.mkhc, Zpz_sc00211.1.g00050.1.sm.mk, Zpz_sc00079.1.g00450.1.sm.mk, Zpz_sc04047.1.g00040.1.am.mk, Zpz_sc02282.1.g00070.1.am.mk, Zpz_sc01174.1.g00050.1.sm.mkhc, Zpz_sc00930.1.g00090.1.sm.mkhc, Zpz_sc00016.1.g00180.1.am.mkhc,
Zpz_sc00857.1.g00330.1.sm.mk, Zpz_sc00302.1.g00370.1.sm.mk, Zpz_sc00012.1.g00790.1.sm.mk, Zpz_sc00180.1.g00060.1.sm.mkhc, Zpz_sc01978.1.g00080.1.am.mkhc, Zpz_sc02063.1.g00040.1.am.mk, Zpz_sc00007.1.g01480.1.sm.mkhc, Zpz_sc00196.1.g00090.1.am.mk, Zpz_sc00117.1.g00340.1.sm.mkhc, Zpz_sc00018.1.g00340.1.sm.mkhc, Zpz_sc00548.1.g00090.1.am.mkhc, Zpz_sc00103.1.g00530.1.am.mkhc, Zpz_sc00592.1.g00280.1.am.mk, Zpz_sc00243.1.g00180.1.sm.mk, Zpz_sc00945.1.g00200.1.am.mk, Zpz_sc00110.1.g00110.1.am.mkhc, Zpz_sc00562.1.g00160.1.am.mk, Zpz_sc01306.1.g00080.1.sm.mkhc, Zpz_sc00266.1.g00220.1.am.mk, Zpz_sc00559.1.g00310.1.am.mk, Zpz_sc00522.1.g00030.1.sm.mkhc, Zpz_sc01485.1.g00080.1.sm.mk, Zpz_sc00017.1.g00720.1.am.mk, Zpz_sc00945.1.g00070.1.sm.mkhc, Zpz_sc00699.1.g00250.1.sm.mkhc,
Zpz_sc00686.1.g00120.1.sm.mkhc, Zpz_sc04456.1.g00010.1.am.mk, Zpz_sc00013.1.g00050.1.sm.mkhc, Zpz_sc01519.1.g00030.1.es.mkhc, Zpz_sc00141.1.g00150.1.sm.mkhc, Zpz_sc01080.1.g00080.1.sm.mkhc, Zpz_sc02593.1.g00130.1.sm.mk, Zpz_sc00048.1.g00420.1.sm.mk, Zpz_sc02360.1.g00010.1.am.mk, Zpz_sc01617.1.g00020.1.am.mkhc, Zpz_sc00168.1.g00040.1.am.mk, Zpz_sc00001.1.g01930.1.am.mk, Zpz_sc00606.1.g00160.1.am.mk, Zpz_sc04749.1.g00030.1.sm.mkhc, Zpz_sc02658.1.g00070.1.sm.mk, Zpz_sc01845.1.g00100.1.am.mk, Zpz_sc00096.1.g00180.1.sm.mk, Zpz_sc00143.1.g00520.1.sm.mkhc, Zpz_sc02302.1.g00020.1.sm.mkhc, Zpz_sc02864.1.g00090.1.am.mk, Zpz_sc01742.1.g00020.1.am.mk, Zpz_sc01614.1.g00100.1.am.mk, Zpz_sc00838.1.g00040.1.am.mk, Zpz_sc00692.1.g00060.1.am.mkhc, Zpz_sc00911.1.g00180.1.sm.mkhc,
Zpz_sc00046.1.g00970.1.am.mkhc, Zpz_sc00355.1.g00040.1.am.mk, Zpz_sc01210.1.g00020.1.sm.mk, Zpz_sc02952.1.g00080.1.am.mk, Zpz_sc01819.1.g00030.1.sm.mk, Zpz_sc04668.1.g00030.1.sm.mkhc, Zpz_sc00650.1.g00150.1.sm.mkhc, Zpz_sc00196.1.g00380.1.sm.mkhc, Zpz_sc00568.1.g00120.1.am.mk, Zpz_sc00004.1.g01140.1.sm.mk, Zpz_sc00857.1.g00190.1.sm.mkhc, Zpz_sc00166.1.g00030.1.am.mk, Zpz_sc00077.1.g00160.1.sm.mkhc, Zpz_sc01659.1.g00080.1.sm.mkhc, Zpz_sc02842.1.g00070.1.am.mk, Zpz_sc01657.1.g00020.1.am.mk, Zpz_sc01031.1.g00050.1.sm.mk, Zpz_sc00164.1.g00260.1.sm.mkhc, Zpz_sc00268.1.g00410.1.sm.mkhc, Zpz_sc01291.1.g00180.1.am.mk, Zpz_sc01742.1.g00150.1.am.mkhc, Zpz_sc00365.1.g00330.1.am.mk, Zpz_sc00127.1.g00390.1.sm.mkhc, Zpz_sc00200.1.g00030.1.sm.mkhc, Zpz_sc02597.1.g00090.1.am.mk,
Zpz_sc03955.1.g00010.1.am.mk, Zpz_sc01033.1.g00160.1.am.mk, Zpz_sc00008.1.g01400.1.am.mk, Zpz_sc03836.1.g00030.1.am.mk, Zpz_sc01611.1.g00080.1.sm.mk, Zpz_sc00780.1.g00340.1.am.mk, Zpz_sc01463.1.g00180.1.sm.mkhc, Zpz_sc00433.1.g00130.1.sm.mkhc, Zpz_sc01463.1.g00150.1.sm.mkhc, Zpz_sc01178.1.g00100.1.am.mk, Zpz_sc00196.1.g00100.1.sm.mk, Zpz_sc00735.1.g00060.1.sm.mk, Zpz_sc01118.1.g00150.1.sm.mkhc, Zpz_sc03204.1.g00020.1.sm.mkhc, Zpz_sc04718.1.g00010.1.am.mk, Zpz_sc02615.1.g00070.1.sm.mk, Zpz_sc00115.1.g00520.1.am.mk, Zpz_sc00767.1.g00070.1.am.mk, Zpz_sc03997.1.g00030.1.sm.mk, Zpz_sc00266.1.g00170.1.sm.mkhc, Zpz_sc00143.1.g00530.1.sm.mk, Zpz_sc00851.1.g00070.1.sm.mk, Zpz_sc00374.1.g00020.1.sm.mkhc, Zpz_sc02307.1.g00120.1.am.mkhc, Zpz_sc00268.1.g00370.1.sm.mkhc,
Zpz_sc02693.1.g00110.1.sm.mk, Zpz_sc00964.1.g00280.1.sm.mkhc, Zpz_sc02648.1.g00060.1.am.mk, Zpz_sc01617.1.g00030.1.am.mk, Zpz_sc01680.1.g00090.1.am.mk, Zpz_sc00478.1.g00140.1.sm.mkhc, Zpz_sc02412.1.g00050.1.am.mkhc, Zpz_sc00588.1.g00350.1.sm.mkhc, Zpz_sc00246.1.g00180.1.sm.mkhc, Zpz_sc00857.1.g00200.1.am.mk, Zpz_sc04670.1.g00010.1.am.mk, Zpz_sc00636.1.g00360.1.sm.mkhc, Zpz_sc00797.1.g00270.1.am.mk, Zpz_sc01440.1.g00100.1.sm.mkhc, Zpz_sc01275.1.g00130.1.am.mk, Zpz_sc02133.1.g00140.1.am.mkhc, Zpz_sc00113.1.g00390.1.am.mk, Zpz_sc00096.1.g00190.1.sm.mk, Zpz_sc00666.1.g00150.1.am.mkhc, Zpz_sc00779.1.g00260.1.am.mk, Zpz_sc02612.1.g00070.1.am.mk, Zpz_sc04110.1.g00040.1.am.mkhc, Zpz_sc00387.1.g00010.1.sm.mk, Zpz_sc00192.1.g00200.1.am.mk, Zpz_sc00012.1.g00800.1.am.mk,
Zpz_sc00043.1.g00410.1.am.mk, Zpz_sc00567.1.g00140.1.sm.mkhc, Zpz_sc00188.1.g00010.1.sm.mk, Zpz_sc02095.1.g00020.1.am.mk, Zpz_sc00426.1.g00120.1.am.mkhc, Zpz_sc00050.1.g00350.1.sm.mk, Zpz_sc00164.1.g00250.1.sm.mk, Zpz_sc00926.1.g00190.1.sm.mkhc, Zpz_sc00596.1.g00170.1.am.mk, Zpz_sc02572.1.g00050.1.sm.mkhc, Zpz_sc01559.1.g00020.1.sm.mk, Zpz_sc00059.1.g00020.1.sm.mkhc, Zpz_sc01556.1.g00130.1.sm.mkhc, Zpz_sc00318.1.g00160.1.sm.mkhc, Zpz_sc00645.1.g00350.1.am.mk, Zpz_sc02952.1.g00070.1.am.mk, Zpz_sc02840.1.g00030.1.am.mk, Zpz_sc01083.1.g00140.1.am.mk, Zpz_sc00048.1.g00630.1.sm.mk, Zpz_sc00187.1.g00650.1.am.mk, Zpz_sc03133.1.g00010.1.sm.mk, Zpz_sc00049.1.g00370.1.am.mk, Zpz_sc04977.1.g00010.1.am.mk, Zpz_sc01381.1.g00120.1.sm.mk, Zpz_sc00584.1.g00360.1.am.mk,
Zpz_sc01156.1.g00080.1.sm.mkhc, Zpz_sc01212.1.g00150.1.am.mkhc, Zpz_sc00235.1.g00210.1.sm.mkhc, Zpz_sc01843.1.g00090.1.am.mk, Zpz_sc04399.1.g00030.1.am.mk, Zpz_sc00002.1.g01080.1.sm.mkhc, Zpz_sc00149.1.g00530.1.sm.mk, Zpz_sc01620.1.g00030.1.am.mk, Zpz_sc00168.1.g00030.1.sm.mkhc, Zpz_sc00017.1.g00700.1.am.mk, Zpz_sc00448.1.g00010.1.sm.mk, Zpz_sc00084.1.g00420.1.am.mk, Zpz_sc00200.1.g00230.1.am.mk, Zpz_sc00998.1.g00230.1.am.mk, Zpz_sc00899.1.g00200.1.sm.mkhc, Zpz_sc00313.1.g00260.1.am.mkhc, Zpz_sc00224.1.g00100.1.am.mk, Zpz_sc00629.1.g00130.1.sm.mkhc, Zpz_sc03773.1.g00030.1.sm.mkhc, Zpz_sc00117.1.g00410.1.am.mkhc, Zpz_sc01974.1.g00060.1.am.mk, Zpz_sc02984.1.g00070.1.am.mk, Zpz_sc00779.1.g00270.1.am.mk, Zpz_sc00001.1.g01920.1.am.mk, Zpz_sc00058.1.g00160.1.am.mk,
Zpz_sc02633.1.g00080.1.am.mk, Zpz_sc00443.1.g00210.1.sm.mk, Zpz_sc02897.1.g00060.1.sm.mk, Zpz_sc03882.1.g00060.1.sm.mk, Zpz_sc01703.1.g00060.1.sm.mk, Zpz_sc01860.1.g00020.1.sm.mkhc, Zpz_sc03690.1.g00020.1.sm.mkhc, Zpz_sc00576.1.g00270.1.am.mkhc, Zpz_sc00596.1.g00100.1.sm.mk, Zpz_sc01409.1.g00050.1.sm.mkhc, Zpz_sc00521.1.g00300.1.am.mk, Zpz_sc00395.1.g00150.1.am.mk, Zpz_sc00719.1.g00090.1.am.mkhc, Zpz_sc00304.1.g00450.1.sm.mk, Zpz_sc00119.1.g00030.1.am.mk, Zpz_sc01467.1.g00080.1.sm.mkhc, Zpz_sc01154.1.g00140.1.am.mk, Zpz_sc00420.1.g00070.1.am.mk, Zpz_sc00341.1.g00210.1.sm.mkhc, Zpz_sc02495.1.g00050.1.sm.mkhc, Zpz_sc00253.1.g00080.1.am.mk, Zpz_sc00350.1.g00100.1.sm.mk, Zpz_sc04109.1.g00050.1.am.mk, Zpz_sc00104.1.g00310.1.sm.mkhc, Zpz_sc00171.1.g00510.1.am.mk,
Zpz_sc00046.1.g00460.1.sm.mk, Zpz_sc00111.1.g00640.1.sm.mkhc, Zpz_sc00936.1.g00090.1.am.mk, Zpz_sc00004.1.g01130.1.sm.mkhc, Zpz_sc01859.1.g00090.1.am.mk, Zpz_sc00186.1.g00190.1.am.mk, Zpz_sc01238.1.g00060.1.sm.mkhc, Zpz_sc00926.1.g00200.1.am.mk, Zpz_sc00823.1.g00140.1.sm.mk, Zpz_sc03420.1.g00020.1.sm.mkhc, Zpz_sc01711.1.g00040.1.am.mk, Zpz_sc00140.1.g00600.1.am.mk, Zpz_sc01174.1.g00150.1.sm.mkhc, Zpz_sc01148.1.g00160.1.sm.mk, Zpz_sc00663.1.g00300.1.sm.mk
